L-histidine degradation into L-glutamate in Cryobacterium fucosi

Class: Amino-acid degradation. Proteins placed by automatic annotation (unreviewed entries).

Sub-pathway: N-formimidoyl-L-glutamate from L-histidine
Step 1 of 3: histidine ammonia-lyase (EC 4.3.1.3). Genes: hutH (E3T48_05985, A0A4R9BCZ6)
  L-histidine = trans-urocanate + NH4(+) [RHEA:21232]
Step 2 of 3: urocanate hydratase (EC 4.2.1.49). Genes: hutU (E3T48_05220, A0A4R9BDA2)
  4-imidazolone-5-propanoate = trans-urocanate + H2O [RHEA:13101]
Step 3 of 3: imidazolonepropionase (EC 3.5.2.7). Genes: hutI (E3T48_05205, A0A4R9BBU4)
  4-imidazolone-5-propanoate + H2O = N-formimidoyl-L-glutamate [RHEA:23660]
